Organism: Paenibacillus oralis. Proteins placed by automatic annotation (unreviewed entries).

Member: molybdopterin molybdotransferase (EC 2.10.1.1). Genes: EHV15_25340 (A0A3P3U668)
  adenylyl-molybdopterin + molybdate = Mo-molybdopterin + AMP + H(+) [RHEA:35047]
Member: GTP 3',8-cyclase (EC 4.1.99.22). Genes: moaA (EHV15_05445, A0A3P3TYW2)
  GTP + AH2 + S-adenosyl-L-methionine = (8S)-3',8-cyclo-7,8-dihydroguanosine 5'-triphosphate + 5'-deoxyadenosine + L-methionine + A + H(+) [RHEA:49576]
Member: cyclic pyranopterin monophosphate synthase (EC 4.6.1.17). Genes: moaC (EHV15_15980, A0A3P3UB83)
  (8S)-3',8-cyclo-7,8-dihydroguanosine 5'-triphosphate = cyclic pyranopterin phosphate + diphosphate [RHEA:49580]
Other members. Genes: EHV15_22905 (A0A3P3U4Z9)

Pathway: molybdopterin biosynthesis (cofactor biosynthesis) in Paenibacillus oralis.
